Organism: Carica papaya
Source: MapMan bin assignment (PLAZA 5.0)

Genes assigned to this bin (1):
- Cpa.g.sc17.70

MapMan bin: Cell cycle organisation > DNA replication > preinitiation > MCM replicative DNA helicase complex > associated component BICE1
Identifier: 13.2.1.2.8
Parent bin: Cell cycle organisation > DNA replication > preinitiation > MCM replicative DNA helicase complex
